Organism: Eremococcus coleocola ACS-139-V-Col8. Proteins placed by automatic annotation (unreviewed entries).

Sub-pathway: XMP from IMP
Step 1 of 1: IMP dehydrogenase (EC 1.1.1.205). Genes: guaB (HMPREF9257_0759, E4KR43)
  IMP + NAD(+) + H2O = XMP + NADH + H(+) [RHEA:11708]

Pathway: XMP biosynthesis via de novo pathway (purine metabolism) in Eremococcus coleocola ACS-139-V-Col8.
